Organism: Setaria viridis
Source: MapMan bin assignment (PLAZA 5.0)

Genes assigned to this bin (2):
- LOC117838905 (vacuolar protein sorting-associated protein 9A)
- LOC117838790 (vacuolar protein sorting-associated protein 9A)

MapMan bin: Vesicle trafficking > post-Golgi trafficking > vesicle tethering > RAB5-RAB7-dependent pathway > RAB5 nucleotide exchange factor (VPS9)
Identifier: 22.3.4.5.2
Parent bin: Vesicle trafficking > post-Golgi trafficking > vesicle tethering > RAB5-RAB7-dependent pathway
